Thiamine diphosphate biosynthesis in Cryobacterium zongtaii

Class: Cofactor biosynthesis. Proteins placed by automatic annotation (unreviewed entries).

Sub-pathway: 4-amino-2-methyl-5-diphosphomethylpyrimidine from 5-amino-1-(5-phospho-D-ribosyl)imidazole
Step 2 of 3: hydroxymethylpyrimidine kinase (EC 2.7.1.49); phosphooxymethylpyrimidine kinase (EC 2.7.4.7). Genes: thiD (C3B61_08980, A0A2S3ZHZ3)
  4-amino-5-hydroxymethyl-2-methylpyrimidine + ATP = 4-amino-2-methyl-5-(phosphooxymethyl)pyrimidine + ADP + H(+) [RHEA:23096]
  4-amino-2-methyl-5-(phosphooxymethyl)pyrimidine + ATP = 4-amino-2-methyl-5-(diphosphooxymethyl)pyrimidine + ADP [RHEA:19893]

Sub-pathway: 4-methyl-5-(2-phosphoethyl)-thiazole from 5-(2-hydroxyethyl)-4-methylthiazole
Step 1 of 1: hydroxyethylthiazole kinase (EC 2.7.1.50). Genes: thiM (C3B61_08970, A0A2S3ZGZ6)
  5-(2-hydroxyethyl)-4-methylthiazole + ATP = 4-methyl-5-(2-phosphooxyethyl)-thiazole + ADP + H(+) [RHEA:24212]

Sub-pathway: thiamine phosphate from 4-amino-2-methyl-5-diphosphomethylpyrimidine and 4-methyl-5-(2-phosphoethyl)-thiazole
Step 1 of 1: thiamine phosphate synthase (EC 2.5.1.3). Genes: thiE (C3B61_08975, A0A2S3ZGZ4)
  4-methyl-5-(2-phosphooxyethyl)-thiazole + 4-amino-2-methyl-5-(diphosphooxymethyl)pyrimidine + H(+) = thiamine phosphate + diphosphate [RHEA:22328]
  2-[(2R,5Z)-2-carboxy-4-methylthiazol-5(2H)-ylidene]ethyl phosphate + 4-amino-2-methyl-5-(diphosphooxymethyl)pyrimidine + 2 H(+) = thiamine phosphate + CO2 + diphosphate [RHEA:47844]
  2-(2-carboxy-4-methylthiazol-5-yl)ethyl phosphate + 4-amino-2-methyl-5-(diphosphooxymethyl)pyrimidine + 2 H(+) = thiamine phosphate + CO2 + diphosphate [RHEA:47848]

Sub-pathway: thiamine diphosphate from thiamine phosphate
Step 1 of 1: thiamine-phosphate kinase (EC 2.7.4.16). Genes: thiL (C3B61_07220, A0A2S3ZK24)
  thiamine phosphate + ATP = thiamine diphosphate + ADP [RHEA:15913]
